Organism: Syntrophomonas wolfei subsp. wolfei str. Goettingen G311. Proteins placed by automatic annotation (unreviewed entries).

Sub-pathway: chorismate from D-erythrose 4-phosphate and phosphoenolpyruvate
Step 2 of 7: 3-dehydroquinate synthase (EC 4.2.3.4). Genes: aroB (Swol_0529, Q0AZJ1)
  7-phospho-2-dehydro-3-deoxy-D-arabino-heptonate = 3-dehydroquinate + phosphate [RHEA:21968]
Step 3 of 7: 3-dehydroquinate dehydratase (EC 4.2.1.10). Genes: aroQ (Swol_0544, Q0AZH6)
  3-dehydroquinate = 3-dehydroshikimate + H2O [RHEA:21096]
Step 5 of 7: shikimate kinase (EC 2.7.1.71). Genes: aroK (Swol_0528, Q0AZJ2)
  shikimate + ATP = 3-phosphoshikimate + ADP + H(+) [RHEA:13121]

Pathway: chorismate biosynthesis (metabolic intermediate biosynthesis) in Syntrophomonas wolfei subsp. wolfei str. Goettingen G311.
